Fatty acids biosynthesis in Mammaliicoccus sciuri FDAARGOS 285

Genome GCF_002209165.2 (Bacilli); 15 of 15 orthologous groups present.

- AccA, Acetyl-CoA carboxylase alpha subunit (COG0825; EC 6.4.1.2): CEP64_RS18860 (WP_058592052.1, 314 aa)
- AccB, Biotin carboxyl carrier protein (COG0511): CEP64_RS19290 (WP_088592316.1, 139 aa), CEP64_RS19730 (WP_058592312.1, 149 aa)
- AccC, Biotin carboxylase (COG0439; EC 6.3.4.14): CEP64_RS19735 (WP_088592327.1, 452 aa)
- AccD, Acetyl-CoA carboxylase beta subunit (COG0777; EC 6.4.1.2): CEP64_RS18855 (WP_025904314.1, 289 aa)
- FabD, Malonyl CoA-acyl carrier protein transacylase (COG0331; EC 2.3.1.39): CEP64_RS21420 (WP_058591370.1, 306 aa)
- FabH, 3-oxoacyl-[acyl-carrier-protein] synthase III (COG0332; EC 2.3.1.41;EC 2.3.1.180): CEP64_RS22835 (WP_058592522.1, 313 aa)
- FabG, 3-oxoacyl-[acyl-carrier-protein] reductase (COG1028; EC 1.1.1.100): CEP64_RS14195 (WP_058592102.1, 250 aa), CEP64_RS16280 (WP_058591150.1, 261 aa), CEP64_RS21045 (WP_058591412.1, 233 aa), CEP64_RS21105 (WP_058591405.1, 234 aa), CEP64_RS21415 (WP_048542526.1, 245 aa), CEP64_RS23015 (WP_058591483.1, 293 aa), CEP64_RS23195 (WP_058591505.1, 261 aa), CEP64_RS23245 (WP_058591561.1, 201 aa), CEP64_RS24510 (WP_084755227.1, 265 aa), CEP64_RS24695 (WP_088592527.1, 290 aa), CEP64_RS25120 (WP_058590821.1, 277 aa), CEP64_RS26830 (WP_058590982.1, 258 aa), CEP64_RS27670 (WP_084756098.1, 254 aa), CEP64_RS28070 (WP_088592821.1, 252 aa), CEP64_RS28450 (WP_167388707.1, 82 aa), CEP64_RS28455 (WP_088592669.1, 81 aa)
- FabA, 3-hydroxymyristoyl/3-hydroxydecanoyl-[acyl carrier protein] dehydratase (COG0764; EC 4.2.1.59): CEP64_RS16945 (WP_025904489.1, 145 aa)
- FabI, Enoyl-[acyl-carrier-protein] reductase (COG0623; EC 1.3.1.9): CEP64_RS22710 (WP_048542017.1, 257 aa)
- FabB, 3-oxoacyl-[acyl-carrier-protein] synthase (COG0304; EC 2.3.1.41): CEP64_RS22830 (WP_058592521.1, 414 aa)
- PaaJ, Acetyl-CoA acetyltransferase (COG0183; EC 2.3.1.9): CEP64_RS14260 (WP_058592116.1, 395 aa), CEP64_RS22455 (WP_058591047.1, 380 aa), CEP64_RS27600 (WP_058591923.1, 385 aa)
- FadB, 3-hydroxyacyl-CoA dehydrogenase (COG1250; EC 1.1.1.35): CEP64_RS14255 (WP_088592111.1, 752 aa)
- CaiD, Enoyl-CoA hydratase/carnithine racemase (COG1024; EC 4.2.1.17;EC 4.2.1.149): CEP64_RS14255 (WP_088592111.1, 752 aa), CEP64_RS21835 (WP_084754807.1, 248 aa)
- CaiA, Acyl-CoA dehydrogenase (COG1960; EC 1.3.99.-): CEP64_RS14250 (WP_025907634.1, 401 aa), CEP64_RS16060 (WP_084755780.1, 389 aa)
- AcpP, Acyl carrier protein (COG0236): CEP64_RS21410 (WP_017000113.1, 77 aa)
